Organism: Triticum turgidum
Source: MapMan bin assignment (PLAZA 5.0)

Genes assigned to this bin (2):
- TRITD1Av1G028560
- TRITD1Bv1G037920

MapMan bin: Cytoskeleton organisation > nuclear dynamics > nuclear shape determination > regulatory factor (NEAP)
Identifier: 20.4.3.3
Parent bin: Cytoskeleton organisation > nuclear dynamics > nuclear shape determination
